Organism: Amphritea atlantica. Proteins placed by automatic annotation (unreviewed entries).

Sub-pathway: (S)-tetrahydrodipicolinate from L-aspartate
Step 1 of 4: aspartate kinase (EC 2.7.2.4). Genes: SAMN03080615_03350 (A0A1H9K741)
  L-aspartate + ATP = 4-phospho-L-aspartate + ADP [RHEA:23776]
Step 2 of 4: aspartate-semialdehyde dehydrogenase (EC 1.2.1.11). Genes: asd (SAMN03080615_01252, A0A1H9FGI5)
  L-aspartate 4-semialdehyde + phosphate + NADP(+) = 4-phospho-L-aspartate + NADPH + H(+) [RHEA:24284]
Step 3 of 4: 4-hydroxy-tetrahydrodipicolinate synthase (EC 4.3.3.7). Genes: dapA (SAMN03080615_02338, A0A1H9I095), dapA (SAMN03080615_03324, A0A1H9K3I9)
  L-aspartate 4-semialdehyde + pyruvate = (2S,4S)-4-hydroxy-2,3,4,5-tetrahydrodipicolinate + H2O + H(+) [RHEA:34171]
Step 4 of 4: 4-hydroxy-tetrahydrodipicolinate reductase (EC 1.17.1.8). Genes: dapB (SAMN03080615_01142, A0A1H9EZQ5)
  (S)-2,3,4,5-tetrahydrodipicolinate + NAD(+) + H2O = (2S,4S)-4-hydroxy-2,3,4,5-tetrahydrodipicolinate + NADH + H(+) [RHEA:35323]
  (S)-2,3,4,5-tetrahydrodipicolinate + NADP(+) + H2O = (2S,4S)-4-hydroxy-2,3,4,5-tetrahydrodipicolinate + NADPH + H(+) [RHEA:35331]

Sub-pathway: LL-2,6-diaminopimelate from (S)-tetrahydrodipicolinate (succinylase route)
Step 1 of 3: 2,3,4,5-tetrahydropyridine-2,6-dicarboxylate N-succinyltransferase (EC 2.3.1.117). Genes: dapD (SAMN03080615_03677, A0A1H9KY76)
  (S)-2,3,4,5-tetrahydrodipicolinate + succinyl-CoA + H2O = (S)-2-succinylamino-6-oxoheptanedioate + CoA [RHEA:17325]
Step 3 of 3: succinyl-diaminopimelate desuccinylase (EC 3.5.1.18). Genes: dapE (SAMN03080615_03676, A0A1H9KY53)
  N-succinyl-(2S,6S)-2,6-diaminopimelate + H2O = (2S,6S)-2,6-diaminopimelate + succinate [RHEA:22608]

Sub-pathway: DL-2,6-diaminopimelate from LL-2,6-diaminopimelate
Step 1 of 1: diaminopimelate epimerase (EC 5.1.1.7). Genes: dapF (SAMN03080615_03247, A0A1H9JZ24)
  (2S,6S)-2,6-diaminopimelate = meso-2,6-diaminopimelate [RHEA:15393]

Sub-pathway: L-lysine from DL-2,6-diaminopimelate
Step 1 of 1: diaminopimelate decarboxylase (EC 4.1.1.20). Genes: lysA (SAMN03080615_03246, A0A1H9K098)
  meso-2,6-diaminopimelate + H(+) = L-lysine + CO2 [RHEA:15101]

Pathway: L-lysine biosynthesis via DAP pathway (amino-acid biosynthesis) in Amphritea atlantica.
